Organism: Rattus norvegicus (translated from human by orthology)
Evidence: text mining, prediction, high-throughput screens or automatic expansion of pathway diagrams; not curated as such by hand

Text-mined or predicted regulation:
1. Transcription factors without a cited paper, each regulates transcription of [this gene product]: A0A8I5ZMQ8, Egr1, Esr1, Foxa1, Tfap2c [PAZAR, DoRothEA confidence D]; A0A8I6ASJ8, A6HJD2, Gtf2f1, Myc, Nr3c1, Nrif1, Taf1, Tbp, Yy1 [ENCODE-proximal]; A6JMJ5 [ENCODE-proximal, JASPAR, ReMap, DoRothEA confidence C]; Ets1 [ENCODE-proximal, PAZAR, DoRothEA confidence D]; Snapc4 [ARACNe-GTEx, ReMap, DoRothEA confidence C]

Target: Lrsam1
Identifier: A0A8I6AEY5